Pathway: mRNA surveillance pathway - Tyto alba (Barn owl)
KEGG pathway tala03015
Organism: Tyto alba (Barn owl) (Eukaryotes > Animals > Birds > Strigiformes)
Projected from a reference pathway through KEGG orthologs, so not all of it need apply to this organism.
Class: Genetic Information Processing > Translation

The mRNA surveillance pathway is a quality control mechanism that detects and degrades abnormal mRNAs. These pathways include nonsense-mediated mRNA decay (NMD), nonstop mRNA decay (NSD), and no-go decay (NGD). NMD is a mechanism that eliminates mRNAs containing premature translation-termination codons (PTCs). In vertebrates, PTCs trigger efficient NMD when located upstream of an exon junction complex (EJC). Upf3, together with Upf1 and Upf2, may signal the presence of the PTC to the 5'end of the transcript, resulting in decapping and rapid exonucleolytic digestion of the mRNA. In the NSD pathway, which targets mRNAs lacking termination codons, the ribosome is believed to translate through the 3' untranslated region and stall at the end of the poly(A) tail. NSD involves an eRF3-like protein, Ski7p, which is hypothesized to bind the empty A site of the ribosome and recruit the exosome to degrade the mRNA from the 3' end. NGD targets mRNAs with stalls in translation elongation for endonucleolytic cleavage in a process involving the Dom34 and Hbs1 proteins.

[Interactions and regulation (reference wiring, genes placed by orthology)]
- NCBP1 binds NCBP2/104356807 [NCBP2] and UPF1.
- NUDT21 binds CPSF6/CPSF7.
- CLP1 binds PCF11.
- The complex of FIP1L1/104368886 [FIP1L1] + CPSF3 + CPSF2 + CPSF4/CPSF4L binds the complex of WDR33 + WDR82 + PPP1CC/PPP1CB/PPP1CA + SSU72.
- SYMPK/122153863 [SYMPK] binds the complex of CSTF1 + CSTF2 + CSTF3.
- MSI1/DAZAP1/MSI2 binds PABPC1/PABPC1L/PABPC4.
- ETF1 binds the complex of UPF1 + UPF2 + UPF3B/UPF3A.
- The complex of UPF1 + UPF2 + UPF3B/UPF3A binds GSPT1.
- GSPT1 binds PABPC1/PABPC1L/PABPC4.
- SMG1 binds PPP2CB group (PPP2CB, PPP2CA, PPP2R2A, PPP2R2C, PPP2R2D, PPP2R2B, PPP2R3C, PPP2R3B, PPP2R3A, PPP2R5E, PPP2R5D, PPP2R5A, PPP2R5C) and SMG7.
- SMG1 activates UPF1 by phosphorylation and binding.
- SMG7 binds SMG5 and UPF1.
- SMG5 binds UPF1.
- PPP2CB group binds SMG5 and SMG6.
- SMG6 binds UPF1.
- HBS1L binds PELO.

[Genes]
- NCBP1 (104358223): nuclear cap-binding protein subunit 1 [K12882]
- 104356807: nuclear cap-binding protein subunit 2 [K12883]
- NCBP2 (104359307): nuclear cap-binding protein subunit 2 [K12883]
- UPF3B (104356020): regulator of nonsense transcripts 3B [K14328]
- UPF3A (104363074): regulator of nonsense transcripts 3A isoform X1 [K14328]
- RBM8A (116962574): RNA-binding protein 8A [K12876]
- MAGOH (104361000): protein mago nashi homolog [K12877]
- CASC3 (104358860): protein CASC3 isoform X1 [K14323]
- EIF4A3 (104355947): eukaryotic initiation factor 4A-III [K13025; EC 5.6.2.7]
- SAP18 (104363936): histone deacetylase complex subunit SAP18 [K14324]
- PNN (104361888): pinin [K13114]
- RNPS1 (104360228): RNA-binding protein with serine-rich domain 1 isoform X1 [K14325]
- ALYREF (104362367): THO complex subunit 4 [K12881]
- 104364434: ATP-dependent RNA helicase DDX19B [K18655; EC 5.6.2.7]
- GLE1 (104355484): nucleoporin GLE1 [K18723]
- NXT2 (104356460): NTF2-related export protein 2 isoform X1 [K14285]
- PYM1 (116960340): partner of Y14 and mago [K14294]
- SRRM1 (104357957): serine/arginine repetitive matrix protein 1 isoform X1 [K13171]
- RNGTT (104364707): mRNA-capping enzyme isoform X2 [K13917; EC 2.7.7.50, 3.6.1.74]
- RNMT (104360695): mRNA cap guanine-N7 methyltransferase [K00565; EC 2.1.1.56]
- TARDBP (104359359): TAR DNA-binding protein 43 [K23600]
- PABPN1L (116959608): embryonic polyadenylate-binding protein 2 [K14396]
- NUDT21 (104360354): cleavage and polyadenylation specificity factor subunit 5 [K14397]
- CPSF6 (104363008): cleavage and polyadenylation specificity factor subunit 6 isoform X4 [K14398]
- CPSF7 (104368852): cleavage and polyadenylation specificity factor subunit 7 [K14398]
- PAPOLA (104355530): poly(A) polymerase alpha isoform X1 [K14376; EC 2.7.7.19]
- PAPOLG (104358859): poly(A) polymerase gamma [K14376; EC 2.7.7.19]
- 116964682: poly(A) polymerase gamma-like [K14376; EC 2.7.7.19]
- CLP1 (116959841): polyribonucleotide 5'-hydroxyl-kinase Clp1 [K14399; EC 2.7.1.78]
- PCF11 (104368749): pre-mRNA cleavage complex 2 protein Pcf11 isoform X1 [K14400]
- CPSF2 (104363196): cleavage and polyadenylation specificity factor subunit 2 [K14402]
- CPSF3 (104355761): cleavage and polyadenylation specificity factor subunit 3 [K14403; EC 3.1.27.-]
- CPSF4 (104356284): cleavage and polyadenylation specificity factor subunit 4 [K14404]
- CPSF4L (116964042): putative cleavage and polyadenylation specificity factor subunit 4-like protein [K14404]
- FIP1L1 (104359065): pre-mRNA 3'-end-processing factor FIP1 isoform X1 [K14405]
- 104368886: pre-mRNA 3'-end-processing factor FIP1 isoform X1 [K14405]
- WDR33 (104363714): pre-mRNA 3' end processing protein WDR33 isoform X1 [K15542]
- WDR82 (104368987): WD repeat-containing protein 82 [K14962]
- PPP1CC (104359497): serine/threonine-protein phosphatase PP1-gamma catalytic subunit [K06269; EC 3.1.3.16]
- PPP1CB (104360335): serine/threonine-protein phosphatase PP1-beta catalytic subunit [K06269; EC 3.1.3.16]
- PPP1CA (104363002): serine/threonine-protein phosphatase PP1-alpha catalytic subunit [K06269; EC 3.1.3.16]
- SSU72 (104356417): RNA polymerase II subunit A C-terminal domain phosphatase SSU72 [K15544; EC 3.1.3.16]
- CSTF1 (104363158): cleavage stimulation factor subunit 1 [K14406]
- CSTF2 (104364189): cleavage stimulation factor subunit 2 isoform X1 [K14407]
- CSTF3 (104364274): cleavage stimulation factor subunit 3 isoform X1 [K14408]
- SYMPK (116962287): symplekin [K06100]
- 122153863: LOW QUALITY PROTEIN: symplekin-like [K06100]
- MSI1 (104357088): RNA-binding protein Musashi homolog 1 isoform X3 [K14411]
- DAZAP1 (104362719): DAZ-associated protein 1 isoform X3 [K14411]
- MSI2 (116964635): RNA-binding protein Musashi homolog 2 isoform X1 [K14411]
- PABPC1 (104356115): polyadenylate-binding protein 1 isoform X1 [K13126]
- PABPC1L (104360094): polyadenylate-binding protein 1-like isoform X1 [K13126]
- PABPC4 (104364199): polyadenylate-binding protein 4 isoform X1 [K13126]
- ETF1 (104367002): eukaryotic peptide chain release factor subunit 1 isoform X1 [K03265]
- GSPT1 (104365614): eukaryotic peptide chain release factor GTP-binding subunit ERF3A [K03267]
- UPF1 (104358164): regulator of nonsense transcripts 1 isoform X1 [K14326; EC 5.6.2.5, 5.6.2.3]
- UPF2 (104357683): regulator of nonsense transcripts 2 isoform X2 [K14327]
- SMG1 (104355682): serine/threonine-protein kinase SMG1 [K08873; EC 2.7.11.1]
- SMG7 (104358310): LOW QUALITY PROTEIN: protein SMG7 [K14409]
- SMG5 (104366628): protein SMG5 [K11125]
- SMG6 (104364839): telomerase-binding protein EST1A isoform X1 [K11124; EC 3.1.-.-]
- PPP2CB (104356250): serine/threonine-protein phosphatase 2A catalytic subunit beta isoform [K04382; EC 3.1.3.16]
- PPP2CA (104363997): serine/threonine-protein phosphatase 2A catalytic subunit alpha isoform [K04382; EC 3.1.3.16]
- PPP2R2A (104356432): serine/threonine-protein phosphatase 2A 55 kDa regulatory subunit B alpha isoform isoform X1 [K04354]
- PPP2R2C (104361695): protein phosphatase 2, regulatory subunit B, gamma isoform X1 [K04354]
- PPP2R2D (104365524): serine/threonine-protein phosphatase 2A 55 kDa regulatory subunit B delta isoform [K04354]
- PPP2R2B (116964912): serine/threonine-protein phosphatase 2A 55 kDa regulatory subunit B beta isoform isoform X1 [K04354]
- PPP2R3C (104355832): serine/threonine-protein phosphatase 2A regulatory subunit B'' subunit gamma isoform X3 [K11583]
- PPP2R3B (104366332): serine/threonine-protein phosphatase 2A regulatory subunit B'' subunit beta isoform X1 [K11583]
- PPP2R3A (104366477): serine/threonine-protein phosphatase 2A regulatory subunit B'' subunit alpha [K11583]
- PPP2R5E (104360931): serine/threonine-protein phosphatase 2A 56 kDa regulatory subunit epsilon isoform isoform X3 [K11584]
- PPP2R5D (104362256): serine/threonine-protein phosphatase 2A 56 kDa regulatory subunit delta isoform [K11584]
- PPP2R5A (104363348): serine/threonine-protein phosphatase 2A 56 kDa regulatory subunit alpha isoform isoform X1 [K11584]
- PPP2R5C (104367127): serine/threonine-protein phosphatase 2A 56 kDa regulatory subunit gamma isoform isoform X3 [K11584]
- HBS1L (104361120): HBS1-like protein [K14416]
- PELO (104359737): protein pelota homolog [K06965]

[Related pathways]
- Nucleocytoplasmic transport; RNA degradation; Spliceosome
